Trehalose biosynthesis in Geothermobacter hydrogeniphilus

Class: Glycan biosynthesis. Proteins placed by automatic annotation (unreviewed entries).

Member: trehalose-phosphatase (EC 3.1.3.12). Genes: B5V00_04635 (A0A1X0YAB4)
  alpha,alpha-trehalose 6-phosphate + H2O = alpha,alpha-trehalose + phosphate [RHEA:23420]
